Purine salvage in Arthrobacter alpinus A3

Genome GCF_000755585.2 (Actinomycetota); 3 of 5 orthologous groups present.

- XapA, Purine nucleoside phosphorylase (COG0005; EC 2.4.2.1): MB46_RS02760 (WP_239437483.1, 271 aa)
  (1) a purine D-ribonucleoside + phosphate = a purine nucleobase + alpha-D-ribose 1-phosphate. (2) a purine 2'-deoxy-D-ribonucleoside + phosphate = a purine nucleobase + 2-deoxy-alpha-D-ribose 1-phosphate
- Apt, Adenine/guanine phosphoribosyltransferases (COG0503; EC 2.4.2.7): MB46_RS04200 (WP_044572218.1, 183 aa)
  AMP + diphosphate = 5-phospho-alpha-D-ribose 1-diphosphate + adenine
- HptA, Hypoxanthine-guanine phosphoribosyltransferase (COG0634; EC 2.4.2.8): MB46_RS15495 (WP_044579762.1, 183 aa)
  IMP + diphosphate = hypoxanthine + 5-phospho-alpha-D-ribose 1-diphosphate
Not found in this genome: DeoD (COG0813), Hpt1 (COG2236)
